# O-Antigen nucleotide sugar biosynthesis - Lapidilactobacillus dextrinicus
KEGG pathway ldx00541
Organism: Lapidilactobacillus dextrinicus (Prokaryotes > Bacteria > Bacilli > Lapidilactobacillus)
Genes are placed on KEGG's reference pathway by orthology. The organism may not use every step.
Only part of this genome's gene assignments is listed here.
Class: Metabolism > Glycan biosynthesis and metabolism

Reactions:
  UDP-N-acetyl-alpha-D-glucosamine => UDP-2-acetamido-4-dehydro-2,6-dideoxyglucose. UDP-N-acetyl-alpha-D-glucosamine <=> UDP-2-acetamido-4-dehydro-2,6-dideoxyglucose + H2O (R10266, EC 4.2.1.135). Catalysed by UDP-N-acetylglucosamine 4,6-dehydratase: LH506_01360.
  dTDP-glucose => dTDP-4-oxo-6-deoxy-D-glucose. dTDP-glucose <=> dTDP-4-oxo-6-deoxy-D-glucose + H2O (R06513, EC 4.2.1.46). Catalysed by dTDP-glucose 4,6-dehydratase: rfbB (LH506_06520).
  D-Glucose 1-phosphate <=> UDP-glucose. UTP + D-Glucose 1-phosphate <=> Diphosphate + UDP-glucose (R00289, EC 2.7.7.9). Catalysed by UTP--glucose-1-phosphate uridylyltransferase: galU (LH506_01185).
  N-Acetyl-alpha-D-glucosamine 1-phosphate => UDP-N-acetyl-alpha-D-glucosamine. UTP + N-Acetyl-alpha-D-glucosamine 1-phosphate <=> Diphosphate + UDP-N-acetyl-alpha-D-glucosamine (R00416, EC 2.7.7.23). Catalysed by bifunctional UDP-N-acetylglucosamine pyrophosphorylase / glucosamine-1-phosphate N-acetyltransferase: glmU (LH506_02670).
